Ligases: forming carbon-oxygen bonds (EC 6.1) in the metabolic network rhea_SACS2 of Saccharolobus solfataricus (strain ATCC 35092 / DSM 1617 / JCM 11322 / P2) (Sulfolobus solfataricus)

- tyrosine--tRNA ligase: tRNA(Tyr) + ATP + L-tyrosine <=> diphosphate + AMP + L-Tyrosyl-tRNA(Tyr) [generic compartment 1]. Genes: C04_044. EC 6.1.1.1
- valine--tRNA ligase: tRNA(Val) + L-valine + ATP <=> diphosphate + AMP + L-Valyl-tRNA(Val) [generic compartment 1]. Genes: SSO_RS04475. EC 6.1.1.9
- isoleucine--tRNA ligase: tRNA(Ile) + L-isoleucine + ATP <=> diphosphate + AMP + L-Isoleucyl-tRNA(Ile) [generic compartment 1]. Genes: C10_008. EC 6.1.1.5
- leucine--tRNA ligase: tRNA(Leu) + L-leucine + ATP <=> diphosphate + AMP + L-Leucyl-tRNA(Leu) [generic compartment 1]. Genes: leuS or leuS. EC 6.1.1.4
- serine--tRNA ligase: tRNA(Ser) + ATP + L-serine <=> L-seryl-tRNA(Ser) + diphosphate + AMP [generic compartment 1]. Genes: serS. EC 6.1.1.11
- alanine--tRNA ligase: tRNA(Ala) + L-alanine + ATP <=> diphosphate + AMP + L-Alanyl-tRNA(Ala) [generic compartment 1]. Genes: alaS. EC 6.1.1.7
- methionine--tRNA ligase: tRNA(Met) + ATP + L-methionine <=> diphosphate + AMP + L-Methionyl-tRNA (Met) [generic compartment 1]. Genes: metG. EC 6.1.1.10
- proline--tRNA ligase: tRNA(Pro) + L-proline + ATP <=> diphosphate + AMP + L-Prolyl-tRNA(Pro) [generic compartment 1]. Genes: proS. EC 6.1.1.15
- histidine--tRNA ligase: tRNA(His) + L-histidine + ATP <=> diphosphate + AMP + L-Histidyl-tRNA(His) [generic compartment 1]. Genes: hisS. EC 6.1.1.21
- cysteine--tRNA ligase: tRNA(Cys) + ATP + L-cysteine <=> diphosphate + AMP + L-Cysteinyl-tRNA(Cys) [generic compartment 1]. Genes: cysS. EC 6.1.1.16
- aspartate--tRNA(Asn) ligase: tRNA(Asx) + L-aspartate + ATP <=> L-aspartyl-tRNA(Asx) + diphosphate + AMP [generic compartment 1]. Genes: aspS. EC 6.1.1.23
- phenylalanine--tRNA ligase: tRNA(Phe) + ATP + L-phenylalanine <=> diphosphate + AMP + L-Phenylalanyl-tRNA(Phe) [generic compartment 1]. Genes: C04_022 or pheT. EC 6.1.1.20
- arginine--tRNA ligase: tRNA(Arg) + ATP + L-arginine <=> diphosphate + AMP + L-Arginyl-tRNA(Arg) [generic compartment 1]. Genes: SSO_RS04315. EC 6.1.1.19
- lysine--tRNA ligase: L-lysyl-tRNA(Lys) + diphosphate + AMP <=> tRNA(Lys) + L-lysine + ATP [generic compartment 1]. Genes: C04_032. EC 6.1.1.6
- glutamate--tRNA ligase: tRNA(Glu) + ATP + L-glutamate <=> diphosphate + AMP + L-Glutamyl-tRNA(Glu) [generic compartment 1]. Genes: C04029. EC 6.1.1.17
- tryptophan--tRNA ligase: tRNA(Trp) + L-tryptophan + ATP <=> diphosphate + AMP + L-Tryptophanyl-tRNA(Trp) [generic compartment 1]. Genes: SSO_RS02270. EC 6.1.1.2
- threonine--tRNA ligase: tRNA(Thr) + ATP + L-threonine <=> diphosphate + AMP + L-Threonyl-tRNA(Thr) [generic compartment 1]. Genes: thrS. EC 6.1.1.3
- serine--tRNA ligase: tRNA(Sec) + ATP + L-serine <=> L-seryl-tRNA(Sec) + diphosphate + AMP [generic compartment 1]. Genes: serS. EC 6.1.1.11
